Pathway: Pentose and glucuronate interconversions - Pteropus vampyrus (large flying fox)
KEGG pathway pvp00040
Organism: Pteropus vampyrus (large flying fox) (Eukaryotes > Animals > Mammals > Chiroptera)
Derived from the reference map by orthology, which does not show that the pathway is active here.
Class: Metabolism > Carbohydrate metabolism

[Glucuronate pathway (uronate pathway) (module M00014, complete in this genome)]
(1) UDP-glucose <=> UDP-glucuronate. UDP-glucose + H2O + 2 NAD+ <=> UDP-glucuronate + 2 NADH + 2 H+ (R00286, EC 1.1.1.22). Catalysed by UDPglucose 6-dehydrogenase: UGDH (105293865).
(2) UDP-glucuronate <=> beta-D-Glucuronoside. UDP-glucuronate + ROH <=> UDP + beta-D-Glucuronoside (R01383, EC 2.4.1.17). Catalysed by glucuronosyltransferase: 105292447, 105292448, 105292449, 105311385, 105311387, 105311460, 105311695.
(3) beta-D-Glucuronoside => D-Glucuronate. H2O + beta-D-Glucuronoside <=> D-Glucuronate + Alcohol (R01478, EC 3.2.1.31). Catalysed by beta-glucuronidase: GUSB (105296748), 105311411; klotho: KL (105293307).
(4) D-Glucuronate <=> L-Gulonate. L-Gulonate + NADP+ <=> D-Glucuronate + NADPH + H+ (R01481, EC 1.1.1.2). Catalysed by alcohol dehydrogenase (NADP+): AKR1A1 (105297132).
(5) L-Gulonate <=> 3-Dehydro-L-gulonate. L-Gulonate + NAD+ <=> 3-Dehydro-L-gulonate + NADH + H+ (R02640, EC 1.1.1.45). Catalysed by L-gulonate 3-dehydrogenase: CRYL1 (105292144).
(6) 3-Dehydro-L-gulonate <=> L-Xylulose. Reaction R01905. No gene is listed for this step.
(7) L-Xylulose <=> Xylitol. Xylitol + NADP+ <=> L-Xylulose + NADPH + H+ (R01904, EC 1.1.1.10). Catalysed by L-xylulose reductase: DCXR (105301132).
(8) Xylitol <=> D-Xylulose. Xylitol + NAD+ <=> D-Xylulose + NADH + H+ (R01896, EC 1.1.1.14). Catalysed by L-iditol 2-dehydrogenase: SORD (105288714).
(9) D-Xylulose <=> D-Xylulose 5-phosphate. ATP + D-Xylulose <=> ADP + D-Xylulose 5-phosphate (R01639, EC 2.7.1.17). Catalysed by xylulokinase: XYLB (105296120).

[Further reactions]
- D-Glucose 1-phosphate => UDP-glucose. UTP + D-Glucose 1-phosphate <=> Diphosphate + UDP-glucose (R00289, EC 2.7.7.9). Catalysed by UTP--glucose-1-phosphate uridylyltransferase: UGP2 (105306696).
- Xylitol <=> D-Xylose. Xylitol + NADP+ <=> D-Xylose + NADPH + H+ (R01431, EC 1.1.1.21). Catalysed by aldehyde reductase: AKR1B1 (105291641).
- D-Xylose => D-Xylonolactone. D-Xylose + NADP+ <=> D-Xylonolactone + NADPH + H+ (R01430, EC 1.1.1.179). Catalysed by dihydrodiol dehydrogenase / D-xylose 1-dehydrogenase (NADP): DHDH (105301763).
- D-Ribulose 5-phosphate <=> D-Xylulose 5-phosphate (R01529, EC 5.1.3.1). Catalysed by ribulose-phosphate 3-epimerase: RPE (105298387).
- D-Ribulose <=> D-Ribulose 5-phosphate. ATP + D-Ribulose <=> ADP + D-Ribulose 5-phosphate (R01526, EC 2.7.1.47). Catalysed by D-ribulokinase: FGGY (105303435).
- L-Arabitol <=> L-Arabinose. L-Arabitol + NAD+ <=> L-Arabinose + NADH + H+ (R01758, EC 1.1.1.21). Catalysed by aldehyde reductase: AKR1B1.
- L-Arabitol <=> L-Arabinose. L-Arabitol + NADP+ <=> L-Arabinose + NADPH + H+ (R01759, EC 1.1.1.21). Catalysed by aldehyde reductase: AKR1B1.
- D-Ribitol 5-phosphate <=> CDP-ribitol. CTP + D-Ribitol 5-phosphate <=> Diphosphate + CDP-ribitol (R02921, EC 2.7.7.40). Catalysed by D-ribitol-5-phosphate cytidylyltransferase: CRPPA (105293957).

[Compounds on the reference map, across all species]
Pyruvate; 2-Oxoglutarate; UDP-glucose; D-Glucose 1-phosphate; Glycerone phosphate; Glycerol; UDP-glucuronate; D-Xylose; D-Glucuronate; D-Ribulose 5-phosphate; 2-Dehydro-3-deoxy-D-gluconate; D-Arabinose; D-Xylulose 5-phosphate; L-Arabinose; Glycolaldehyde; D-Ribulose; D-Xylulose; L-Xylulose; D-Galacturonate; Xylitol; 2,5-Dioxopentanoate; Pectate; Ribitol; D-Lyxose; D-Xylonate; L-Ribulose; D-Mannonate; L-Arabitol; D-Tagaturonate; 3-Dehydro-L-gulonate; Pectin; CDP-ribitol; L-Gulonate; D-Altronate; D-Fructuronate; D-Ribitol 5-phosphate; L-Ribulose 5-phosphate; L-Lyxose; D-Arabitol; D-Xylonolactone; Digalacturonate; L-Glyceraldehyde; D-Xylono-1,4-lactone; beta-D-Glucuronoside; L-Xylulose 5-phosphate; 2-Dehydro-3-deoxy-D-xylonate; 5-Dehydro-4-deoxy-D-glucuronate; (4S)-4,6-Dihydroxy-2,5-dioxohexanoate; (4R,5S)-4,5,6-Trihydroxy-2,3-dioxohexanoate; D-Glucuronate 1-phosphate; L-Xylonate; L-Lyxonate; 4-(4-Deoxy-alpha-D-gluc-4-enuronosyl)-D-galacturonate; L-Xylulose 1-phosphate; 3-Dehydro-L-gulonate 6-phosphate; L-Galactonate; 2-Dehydro-3-deoxy-L-galactonate; 3,6-Anhydro-alpha-L-galactopyranose; 3,6-Anhydro-L-galactonate; D-Ribulose 1-phosphate; 4-Deoxy-L-threo-hex-4-enopyranuronate

[Modules complete in this genome]
- Glucuronate pathway (uronate pathway) (M00014)

[Related pathways]
- Glycolysis / Gluconeogenesis; Citrate cycle (TCA cycle); Pentose phosphate pathway; Galactose metabolism; Ascorbate and aldarate metabolism; Amino sugar and nucleotide sugar metabolism; Glycerolipid metabolism; Inositol phosphate metabolism; Riboflavin metabolism
